# Tryptophan metabolism - Jannaschia ovalis
KEGG pathway jov00380
Organism: Jannaschia ovalis (Prokaryotes > Bacteria > Alphaproteobacteria > Jannaschia)
Projected from a reference pathway through KEGG orthologs, so not all of it need apply to this organism.
Only part of this genome's gene assignments is listed here.
Class: Metabolism > Amino acid metabolism

Reactions:
3-Hydroxy-L-kynurenine => 3-Hydroxyanthranilate. 3-Hydroxy-L-kynurenine + H2O <=> 3-Hydroxyanthranilate + L-Alanine (R02668, EC 3.7.1.3). Catalysed by kynureninase: kynU (P8627_03150).
3-Hydroxyanthranilate => Cinnavalininate. 2 3-Hydroxyanthranilate + 4 Oxygen <=> Cinnavalininate + 2 Superoxide + 2 Hydrogen peroxide + 2 H+ (R02670, EC 1.11.1.21). Catalysed by catalase-peroxidase: katG (P8627_09585), katG (P8627_16395).
Indole-3-acetaldehyde => Indole-3-acetate. Indole-3-acetaldehyde + NAD+ + H2O <=> Indole-3-acetate + NADH + H+ (R02678, EC 1.2.1.3). Catalysed by aldehyde dehydrogenase (NAD+): P8627_04640.
3-Indoleacetonitrile => (Indol-3-yl)acetamide. (Indol-3-yl)acetamide <=> 3-Indoleacetonitrile + H2O (R04020, EC 4.2.1.84). Catalysed by nitrile hydratase subunit alpha: nthA (P8627_14100).
L-Formylkynurenine => Formylanthranilate. L-Formylkynurenine + H2O <=> Formylanthranilate + L-Alanine (R03936, EC 3.7.1.3). Catalysed by kynureninase: kynU.
L-Kynurenine => Anthranilate. L-Kynurenine + H2O <=> Anthranilate + L-Alanine (R00987, EC 3.7.1.3). Catalysed by kynureninase: kynU.
2-Oxoadipate => Glutaryl-CoA. 2-Oxoadipate + CoA + NAD+ <=> Glutaryl-CoA + CO2 + NADH + H+ (R01933, EC 1.2.1.-). Catalysed by dihydrolipoyl dehydrogenase: lpdA (P8627_07485), lpdA (P8627_14470); 2-oxoglutarate dehydrogenase E2 component (dihydrolipoamide succinyltransferase): odhB (P8627_07465).
Acetoacetyl-CoA => Acetyl-CoA. 2 Acetyl-CoA <=> CoA + Acetoacetyl-CoA (R00238, EC 2.3.1.9). Catalysed by acetyl-CoA C-acetyltransferase: P8627_04645.
5-Hydroxyindoleacetaldehyde => 5-Hydroxyindoleacetate. 5-Hydroxyindoleacetaldehyde + NAD+ + H2O <=> 5-Hydroxyindoleacetate + H+ + NADH (R04903, EC 1.2.1.3). Catalysed by aldehyde dehydrogenase (NAD+): P8627_04640.
